RORB: predicted functional interactions
Reactome functional interaction network. Organism: Homo sapiens.

RORB has a predicted functional interaction (classifier score) with BHLHE40 (0.89), GATA5 (0.89), HLF (0.89), LCOR (0.89), NR4A3 (0.89), RORC (0.91), TNNI2 (0.91).